Organism: Eubacterium ramulus. Proteins placed by automatic annotation (unreviewed entries).

Sub-pathway: iminoaspartate from L-aspartate (oxidase route)
Step 1 of 1: L-aspartate oxidase (EC 1.4.3.16). Genes: LG34_01710 (A0A2V1JS40)
  L-aspartate + O2 = iminosuccinate + H2O2 [RHEA:25876]

Sub-pathway: nicotinate D-ribonucleotide from nicotinate
Step 1 of 1: nicotinate phosphoribosyltransferase (EC 6.3.4.21). Genes: LG34_12500 (A0A2V1JMP9)
  5-phospho-alpha-D-ribose 1-diphosphate + nicotinate + ATP + H2O = nicotinate beta-D-ribonucleotide + ADP + phosphate + diphosphate [RHEA:36163]

Sub-pathway: quinolinate from iminoaspartate
Step 1 of 1: quinolinate synthase (EC 2.5.1.72). Genes: LG34_01720 (A0A2V1JS50)
  iminosuccinate + dihydroxyacetone phosphate = quinolinate + phosphate + 2 H2O + H(+) [RHEA:25888]

Sub-pathway: nicotinate D-ribonucleotide from quinolinate
Step 1 of 1: nicotinate-nucleotide diphosphorylase (carboxylating) (EC 2.4.2.19). Genes: LG34_01715 (A0A2V1JX40)
  nicotinate beta-D-ribonucleotide + CO2 + diphosphate = quinolinate + 5-phospho-alpha-D-ribose 1-diphosphate + 2 H(+) [RHEA:12733]

Sub-pathway: deamido-NAD(+) from nicotinate D-ribonucleotide
Step 1 of 1: nicotinate-nucleotide adenylyltransferase (EC 2.7.7.18). Genes: nadD (LG34_01915, A0A2V1JSI6)
  nicotinate beta-D-ribonucleotide + ATP + H(+) = deamido-NAD(+) + diphosphate [RHEA:22860]

Pathway: NAD(+) biosynthesis (cofactor biosynthesis) in Eubacterium ramulus.
